Alanine, aspartate and glutamate metabolism - Orrella dioscoreae
KEGG pathway odi00250
Organism: Orrella dioscoreae (Prokaryotes > Bacteria > Betaproteobacteria > Orrella)
Derived from the reference map by orthology, which does not show that the pathway is active here.
Class: Metabolism > Amino acid metabolism

Reactions
- Succinate semialdehyde => Succinate. Succinate semialdehyde + NAD+ + H2O <=> Succinate + NADH + H+ (R00713, EC 1.2.1.16). Catalysed by succinate-semialdehyde dehydrogenase / glutarate-semialdehyde dehydrogenase: ODI_R0165, ODI_R4239.
- Succinate semialdehyde => Succinate. Succinate semialdehyde + NADP+ + H2O <=> Succinate + NADPH + H+ (R00714, EC 1.2.1.16, 1.2.1.79). Catalysed by succinate-semialdehyde dehydrogenase / glutarate-semialdehyde dehydrogenase: ODI_R0165, ODI_R4239.
- L-Glutamate <=> Ammonia + 2-Oxoglutarate. L-Glutamate + NAD+ + H2O <=> 2-Oxoglutarate + Ammonia + NADH + H+ (R00243, EC 1.4.1.3). Catalysed by glutamate dehydrogenase (NAD(P)+): ODI_R2231.
- L-Glutamate <=> Ammonia + 2-Oxoglutarate. L-Glutamate + NADP+ + H2O <=> 2-Oxoglutarate + Ammonia + NADPH + H+ (R00248, EC 1.4.1.13, 1.4.1.3, 1.4.1.4). Catalysed by glutamate dehydrogenase (NAD(P)+): ODI_R2231; glutamate dehydrogenase (NADP+): ODI_R4072; glutamate synthase (NADPH) large chain: ODI_R0289; glutamate synthase (NADPH) small chain: ODI_R0288.
- L-Glutamine + 2-Oxoglutarate => L-Glutamate. 2 L-Glutamate + NADP+ <=> L-Glutamine + 2-Oxoglutarate + NADPH + H+ (R00114, EC 1.4.1.13). Catalysed by glutamate synthase (NADPH) large chain: ODI_R0289; glutamate synthase (NADPH) small chain: ODI_R0288.
- L-Glutamine => Ammonia + L-Glutamate. L-Glutamine + H2O <=> L-Glutamate + Ammonia (R00256, EC 6.3.5.5). Catalysed by carbamoyl-phosphate synthase large subunit: ODI_R3208; carbamoyl-phosphate synthase small subunit: ODI_R3209.
- L-Glutamine => Carbamoyl phosphate. 2 ATP + L-Glutamine + HCO3- + H2O <=> 2 ADP + Orthophosphate + L-Glutamate + Carbamoyl phosphate (R00575, EC 6.3.5.5). Catalysed by carbamoyl-phosphate synthase large subunit: ODI_R3208; carbamoyl-phosphate synthase small subunit: ODI_R3209.
- L-Glutamine => D-Glucosamine 6-phosphate. L-Glutamine + D-Fructose 6-phosphate <=> L-Glutamate + D-Glucosamine 6-phosphate (R00768, EC 2.6.1.16). Catalysed by glutamine---fructose-6-phosphate transaminase (isomerizing): ODI_R0329.
- L-Glutamine => 5-Phosphoribosylamine. 5-Phosphoribosylamine + Diphosphate + L-Glutamate <=> L-Glutamine + 5-Phospho-alpha-D-ribose 1-diphosphate + H2O (R01072, EC 2.4.2.14). Catalysed by amidophosphoribosyltransferase: ODI_R2182.
- (S)-1-Pyrroline-5-carboxylate <=> L-Glutamate. (S)-1-Pyrroline-5-carboxylate + NAD+ + 2 H2O <=> L-Glutamate + NADH + H+ (R00707, EC 1.2.1.88). Catalysed by RHH-type transcriptional regulator, proline utilization regulon repressor / proline dehydrogenase / delta 1-pyrroline-5-carboxylate dehydrogenase: ODI_R1770.
- (S)-1-Pyrroline-5-carboxylate <=> L-Glutamate. (S)-1-Pyrroline-5-carboxylate + NADP+ + 2 H2O <=> L-Glutamate + NADPH + H+ (R00708, EC 1.2.1.88). Catalysed by RHH-type transcriptional regulator, proline utilization regulon repressor / proline dehydrogenase / delta 1-pyrroline-5-carboxylate dehydrogenase: ODI_R1770.
- L-Aspartate <=> Oxaloacetate. L-Aspartate + 2-Oxoglutarate <=> Oxaloacetate + L-Glutamate (R00355, EC 2.6.1.1). Catalysed by aspartate aminotransferase: ODI_R0331, ODI_R0736, ODI_R1656, ODI_R2559, ODI_R4031, ODI_R4357, ODI_R4365.
- L-Asparagine => L-Aspartate. L-Asparagine + H2O <=> L-Aspartate + Ammonia (R00485, EC 3.5.1.1). Catalysed by L-asparaginase: ODI_R0144.
- L-Aspartate <=> L-Asparagine. ATP + L-Aspartate + L-Glutamine + H2O <=> AMP + Diphosphate + L-Asparagine + L-Glutamate (R00578, EC 6.3.5.4). Catalysed by asparagine synthase (glutamine-hydrolysing): ODI_R3766.
- L-Aspartate => N6-(1,2-Dicarboxyethyl)-AMP. GTP + IMP + L-Aspartate <=> GDP + Orthophosphate + N6-(1,2-Dicarboxyethyl)-AMP (R01135, EC 6.3.4.4). Catalysed by adenylosuccinate synthase: ODI_R1961.
- N6-(1,2-Dicarboxyethyl)-AMP => Fumarate. N6-(1,2-Dicarboxyethyl)-AMP <=> Fumarate + AMP (R01083, EC 4.3.2.2). Catalysed by adenylosuccinate lyase: ODI_R1699.
- L-Aspartate => N-Carbamoyl-L-aspartate. Carbamoyl phosphate + L-Aspartate <=> Orthophosphate + N-Carbamoyl-L-aspartate (R01397, EC 2.1.3.2). Catalysed by aspartate carbamoyltransferase catalytic subunit: ODI_R0661.
- L-Aspartate => N-(L-Arginino)succinate. ATP + L-Citrulline + L-Aspartate <=> AMP + Diphosphate + N-(L-Arginino)succinate (R01954, EC 6.3.4.5). Catalysed by argininosuccinate synthase: ODI_R1747.
- N-(L-Arginino)succinate => Fumarate. N-(L-Arginino)succinate <=> Fumarate + L-Arginine (R01086, EC 4.3.2.1). Catalysed by argininosuccinate lyase: ODI_R0362, ODI_R2090.
